Gut microbiome atlas model msp_0233: Valine, leucine and isoleucine degradation
Organism: unclassified Lachnoclostridium (metagenomic species pangenome msp_0233)
5 reactions.
The model file names no subsystems; reactions are grouped by the subsystem or pathway that their identifiers have in BiGG, VMH, KEGG or MetaCyc, so a group may be only a fragment of its pathway.

reaction | equation | compartment | EC | gene rule | PMID
L-Leucine:2-oxoglutarate aminotransferase | 2-Oxoglutarate + L-Leucine ⇌ L-Glutamate + 4MOP | cytosol | 2.6.1.42, 2.6.1.6, 2.6.1.67 | - | -
L-Valine:2-oxoglutarate aminotransferase | 2-Oxoglutarate + L-Valine ⇌ L-Glutamate + 3-Methyl-2-oxobutanoate | cytosol | 2.6.1.42, 2.6.1.6 | - | -
L-Isoleucine:2-oxoglutarate aminotransferase | 2-Oxoglutarate + L-Isoleucine ⇌ L-Glutamate + 3MOP | cytosol | 2.6.1.42 | - | -
Propanoyl-CoA:carbon-dioxide ligase (ADP-forming) | ATP + Propionyl-CoA + H2CO3 → ADP + Phosphate + H+ + D-methylmalonyl-CoA | cytosol | 6.4.1.3 | - | -
(S)-Methylmalonate semialdehyde:NAD+ oxidoreductase | H2O + NAD + 3-Oxo-2-methylpropanoate → NADH + 2 H+ + Methylmalonate | cytosol | 1.2.1.3 | - | -